Organism: Thermanaeromonas toyohensis ToBE. Proteins placed by automatic annotation (unreviewed entries).

Member: D-alanine--D-alanine ligase (EC 6.3.2.4). Genes: ddl (SAMN00808754_1922, A0A1W1VWJ3)
  2 D-alanine + ATP = D-alanyl-D-alanine + ADP + phosphate + H(+) [RHEA:11224]
Member: UDP-N-acetylmuramate dehydrogenase (EC 1.3.1.98). Genes: murB (SAMN00808754_1016, A0A1W1VM10)
  UDP-N-acetyl-alpha-D-muramate + NADP(+) = UDP-N-acetyl-3-O-(1-carboxyvinyl)-alpha-D-glucosamine + NADPH + H(+) [RHEA:12248]
Member: glutamate racemase (EC 5.1.1.3). Genes: murI (SAMN00808754_0663, A0A1W1VGU7)
  L-glutamate = D-glutamate [RHEA:12813]
Member: UDP-N-acetylmuramoyl-L-alanine--D-glutamate ligase (EC 6.3.2.9). Genes: murD (SAMN00808754_1012, A0A1W1VLX3)
  UDP-N-acetyl-alpha-D-muramoyl-L-alanine + D-glutamate + ATP = UDP-N-acetyl-alpha-D-muramoyl-L-alanyl-D-glutamate + ADP + phosphate + H(+) [RHEA:16429]
Member: UDP-N-acetylglucosamine 1-carboxyvinyltransferase (EC 2.5.1.7). Genes: murA (SAMN00808754_1017, A0A1W1VM48), murA (SAMN00808754_3269, A0A1W1W371)
  phosphoenolpyruvate + UDP-N-acetyl-alpha-D-glucosamine = UDP-N-acetyl-3-O-(1-carboxyvinyl)-alpha-D-glucosamine + phosphate [RHEA:18681]
Member: UDP-N-acetylmuramate--L-alanine ligase (EC 6.3.2.8). Genes: murC (SAMN00808754_1015, A0A1W1VN20)
  UDP-N-acetyl-alpha-D-muramate + L-alanine + ATP = UDP-N-acetyl-alpha-D-muramoyl-L-alanine + ADP + phosphate + H(+) [RHEA:23372]
Member: UDP-N-acetylmuramoyl-L-alanyl-D-glutamate--2,6-diaminopimelate ligase (EC 6.3.2.13). Genes: murE (SAMN00808754_1009, A0A1W1VMN7)
  UDP-N-acetyl-alpha-D-muramoyl-L-alanyl-D-glutamate + meso-2,6-diaminopimelate + ATP = UDP-N-acetyl-alpha-D-muramoyl-L-alanyl-gamma-D-glutamyl-meso-2,6-diaminopimelate + ADP + phosphate + H(+) [RHEA:23676]
Member: peptidoglycan glycosyltransferase (EC 2.4.99.28). Genes: rodA (SAMN00808754_0685, A0A1W1VH22), SAMN00808754_2622 (A0A1W1W000)
  [GlcNAc-(1->4)-Mur2Ac(oyl-L-Ala-gamma-D-Glu-L-Lys-D-Ala-D-Ala)](n)-di-trans,octa-cis-undecaprenyl diphosphate + beta-D-GlcNAc-(1->4)-Mur2Ac(oyl-L-Ala-gamma-D-Glu-L-Lys-D-Ala-D-Ala)-di-trans,octa-cis-undecaprenyl diphosphate = [GlcNAc-(1->4)-Mur2Ac(oyl-L-Ala-gamma-D-Glu-L-Lys-D-Ala-D-Ala)](n+1)-di-trans,octa-cis-undecaprenyl diphosphate + di-trans,octa-cis-undecaprenyl diphosphate + H(+) [RHEA:23708]
Member: UDP-N-acetylmuramoyl-tripeptide--D-alanyl-D-alanine ligase (EC 6.3.2.10). Genes: murF (SAMN00808754_1010, A0A1W1VLW9)
  D-alanyl-D-alanine + UDP-N-acetyl-alpha-D-muramoyl-L-alanyl-gamma-D-glutamyl-meso-2,6-diaminopimelate + ATP = UDP-N-acetyl-alpha-D-muramoyl-L-alanyl-gamma-D-glutamyl-meso-2,6-diaminopimeloyl-D-alanyl-D-alanine + ADP + phosphate + H(+) [RHEA:28374]
Member: phospho-N-acetylmuramoyl-pentapeptide-transferase (EC 2.7.8.13). Genes: mraY (SAMN00808754_1011, A0A1W1VMP7)
  UDP-N-acetyl-alpha-D-muramoyl-L-alanyl-gamma-D-glutamyl-meso-2,6-diaminopimeloyl-D-alanyl-D-alanine + di-trans,octa-cis-undecaprenyl phosphate = di-trans,octa-cis-undecaprenyl diphospho-N-acetyl-alpha-D-muramoyl-L-alanyl-D-glutamyl-meso-2,6-diaminopimeloyl-D-alanyl-D-alanine + UMP [RHEA:28386]
Member: undecaprenyldiphospho-muramoylpentapeptide beta-N-acetylglucosaminyltransferase (EC 2.4.1.227). Genes: murG (SAMN00808754_1014, A0A1W1VLS9)
  di-trans,octa-cis-undecaprenyl diphospho-N-acetyl-alpha-D-muramoyl-L-alanyl-D-glutamyl-meso-2,6-diaminopimeloyl-D-alanyl-D-alanine + UDP-N-acetyl-alpha-D-glucosamine = di-trans,octa-cis-undecaprenyl diphospho-[N-acetyl-alpha-D-glucosaminyl-(1->4)]-N-acetyl-alpha-D-muramoyl-L-alanyl-D-glutamyl-meso-2,6-diaminopimeloyl-D-alanyl-D-alanine + UDP + H(+) [RHEA:31227]
Member: lipid II isoglutaminyl synthase (glutamine-hydrolyzing) (EC 6.3.5.13); glutaminase (EC 3.5.1.2). Genes: gatD (SAMN00808754_1242, A0A1W1VQ23)
  beta-D-GlcNAc-(1->4)-Mur2Ac(oyl-L-Ala-gamma-D-Glu-L-Lys-D-Ala-D-Ala)-di-trans,octa-cis-undecaprenyl diphosphate + L-glutamine + ATP + H2O = beta-D-GlcNAc-(1->4)-Mur2Ac(oyl-L-Ala-D-isoglutaminyl-L-Lys-D-Ala-D-Ala)-di-trans,octa-cis-undecaprenyl diphosphate + L-glutamate + ADP + phosphate + H(+) [RHEA:57928]
  L-glutamine + H2O = L-glutamate + NH4(+) [RHEA:15889]
Member: lipid II isoglutaminyl synthase (glutamine-hydrolyzing) (EC 6.3.5.13). Genes: murT (SAMN00808754_1241, A0A1W1VPY1)
  beta-D-GlcNAc-(1->4)-Mur2Ac(oyl-L-Ala-gamma-D-Glu-L-Lys-D-Ala-D-Ala)-di-trans,octa-cis-undecaprenyl diphosphate + L-glutamine + ATP + H2O = beta-D-GlcNAc-(1->4)-Mur2Ac(oyl-L-Ala-D-isoglutaminyl-L-Lys-D-Ala-D-Ala)-di-trans,octa-cis-undecaprenyl diphosphate + L-glutamate + ADP + phosphate + H(+) [RHEA:57928]
  beta-D-GlcNAc-(1->4)-Mur2Ac(oyl-L-Ala-gamma-D-Glu-L-Lys-D-Ala-D-Ala)-di-trans,octa-cis-undecaprenyl diphosphate + ATP = beta-D-GlcNAc-(1->4)-Mur2Ac(oyl-L-Ala-gamma-D-O-P-Glu-L-Lys-D-Ala-D-Ala)-di-trans,octa-cis-undecaprenyl diphosphate + ADP [RHEA:59488]
  beta-D-GlcNAc-(1->4)-Mur2Ac(oyl-L-Ala-gamma-D-O-P-Glu-L-Lys-D-Ala-D-Ala)-di-trans,octa-cis-undecaprenyl diphosphate + NH4(+) = beta-D-GlcNAc-(1->4)-Mur2Ac(oyl-L-Ala-D-isoglutaminyl-L-Lys-D-Ala-D-Ala)-di-trans,octa-cis-undecaprenyl diphosphate + phosphate + H(+) [RHEA:57932]
Other members. Genes: murJ (SAMN00808754_0434, A0A1W1VDD4), murJ (SAMN00808754_1240, A0A1W1VQC5), SAMN00808754_1285 (A0A1W1VQF3), SAMN00808754_2335 (A0A1W1VYK5), SAMN00808754_2398 (A0A1W1VYU7), SAMN00808754_3263 (A0A1W1W3A1), SAMN00808754_3250 (A0A1W1W3W2)

Pathway: peptidoglycan biosynthesis (cell wall biogenesis) in Thermanaeromonas toyohensis ToBE.
